Starch and sucrose metabolism in Enterocloster aldenensis
Subsystem of 358742.4 (emmamglass/ProbioticsAndWomensHealth), a genome-scale metabolic model of Enterocloster aldenensis. It holds 18 reactions and 49 genes.
The model file names no subsystems; reactions are grouped by the subsystem or pathway that their identifiers have in BiGG, VMH, KEGG or MetaCyc, so a group may be only a fragment of its pathway.
Identifiers like lacy:A4V08_25470 are KEGG genes, often of other species, which seem to stand in for this genome's matching genes.

1. R06088 (rxn28256_c), EC 3.2.1.20, 3.2.1.26, 3.2.1.48
   Sucrose + H2O ⇌ ALPHA-D-GLUCOSE + FRUCTOSE  (cytosol)
   Genes: lacy:A4V08_25470 or ere:EUBREC_0282 or kpj:N559_3834 or cbt:CLH_1956 or lacy:A4V08_15370 or bhan:CGC63_02540 or sus:Acid_2079 or lacy:A4V08_04200 or paen:P40081_32885

2. Maltose-6'-phosphate 6-phosphoglucohydrolase (rxn15075_c), EC 3.2.1.122
   maltose-6-phosphate + H2O ⇌ ALPHA-D-GLUCOSE + 6-O-phosphonato-alpha-D-glucopyranose  (cytosol)
   Genes: elp:P12B_c3817 or csh:Closa_0976

3. Alpha,Alpha-Trehalose-6-Phosphate Phosphoglucohydrolase (rxn15073_c), EC 3.2.1.122
   Trehalose 6-phosphate + H2O ⇌ ALPHA-D-GLUCOSE + 6-O-phosphonato-alpha-D-glucopyranose  (cytosol)
   Genes: elp:P12B_c3817 or cle:Clole_3450 or csh:Closa_0976

4. maltose glucohydrolase (rxn32595_c), EC 3.2.1.20
   H2O + Maltose ⇌ 2 ALPHA-D-GLUCOSE  (cytosol)
   Genes: cbt:CLH_1956 or lacy:A4V08_15370

5. Hexokinase (rxn38344_c), EC 2.7.1.1, 2.7.1.4
   FRUCTOSE + ATP ⇌ ADP + H+ + 6-O-phosphonato-beta-D-fructofuranose  (cytosol)
   Genes: bhan:CGC63_02545 or obj:EIO64_01185 or cbol:CGC65_09765 or lacy:A4V08_34760 or cthm:CFE_0367

6. R06212 (rxn15604_c), EC 2.7.1.69
   Sucrose + Protein N-pros-phosphohistidine ⇌ 6-Phosphosucrose + Protein histidine  (cytosol)
   Genes: cbol:CGC65_16060 or cbol:CGC65_17275 or rum:CK1_30570 or cck:Ccar_06595

7. Beta-Fructofuranosidase (rxn30018_c), EC 3.2.1.26
   H2O + 6-Phosphosucrose ⇌ D-glucose-6-phosphate + D-Fructose  (cytosol)
   Genes: ere:EUBREC_0282 or kpj:N559_3834 or bhan:CGC63_02540 or sus:Acid_2079 or lacy:A4V08_04200 or paen:P40081_32885

8. Protein-N(pai)-phosphohistidine:sugar N(pai)-phosphotransferase (rxn15449_c), EC 2.7.1.69
   Maltose + Protein N-pros-phosphohistidine ⇌ maltose-6-phosphate + Protein histidine  (cytosol)
   Genes: cbei:LF65_05355 or cbol:CGC65_06825 or phx:KGNDJEFE_00644 or csh:Closa_0977

9. rxn11965 (rxn11965_c), EC 2.7.1.69
   TRHL + Protein N-pros-phosphohistidine ⇌ Trehalose 6-phosphate + Protein histidine  (cytosol)
   Genes: egv:EGCR1_01800 or phx:KGNDJEFE_00644 or arf:AR1Y2_0653

10. Adenosine Diphosphate Glucose Pyrophosphorylase (rxn19776_c), EC 2.7.7.27
   ATP + Glucose-1-phosphate → ADPglucose + PPi  (cytosol)
   Genes: cbol:CGC65_01835 or lacy:A4V08_14910 or spon:HME9304_00711 or cbol:CGC65_18665 or cbol:CGC65_18660

11. UDP glucuronic epimerase (rxn38824_c), EC 5.1.3.6
   UDPglucuronate ⇌ UDPgalacturonate  (cytosol)
   Genes: cct:CC1_04390

12. 1,4-alpha-D-Glucan:orthophosphate alpha-D-glucosyltransferase (rxn31426_c), EC 2.4.1.1
   Amylose + Glucose-1-phosphate ⇌ Starch + Phosphate  (cytosol)
   Genes: lacy:A4V08_05245 or theu:HPC62_18380 or lacy:A4V08_12170 or thb:N186_05600 or cbol:CGC65_17940 or lacy:A4V08_26085 or cbol:CGC65_04150

13. D-Glucoside glucohydrolase (rxn06403_c), EC 3.2.1.21
   D-Glucoside + H2O ⇌ ROH + D-Glucose  (cytosol)
   Genes: now:GBF35_11770 or cbol:CGC65_26170 or noa:BKM31_32915 or lacy:A4V08_36015

14. Alpha,Alpha-Trehalase (Vacuolar) (rxn30442_c), EC 3.2.1.28
   H2O + TRHL ⇌ 2 D-Glucose  (cytosol)
   Genes: bcae:A4V03_14200

15. Cellobiose Glucohydrolase (rxn33580_c), EC 3.2.1.21
   CELB + H2O ⇌ 2 beta-D-Glucose  (cytosol)
   Genes: now:GBF35_11770 or cbol:CGC65_26170 or noa:BKM31_32915 or lacy:A4V08_36015

16. beta-D-Glucose 1-phosphate 1,6-phosphomutase (rxn01967_c), EC 5.4.2.6
   beta-D-Glucose 1-phosphate ⇌ beta-D-Glucose 6-phosphate  (cytosol)
   Genes: cbut:ATN24_19360 or aarg:Aargi30884_05980

17. Ctp:Alpha-D-Glucose-1-Phosphate Cytidylyltransferase (rxn00702_c), EC 2.7.7.33
   CTP + Glucose-1-phosphate ⇌ CDP-glucose + PPi  (cytosol)
   Genes: cbol:CGC65_03700

18. Udp-Glucuronate Decarboxylase (rxn32978_c), EC 4.1.1.35
   H+ + UDPglucuronate → UDP-xylose + CO2  (cytosol)
   Genes: blab:EYS05_14670